IMP biosynthesis via salvage pathway in Sakesphorus luctuosus

Class: Purine metabolism. Proteins placed by automatic annotation (unreviewed entries).

Sub-pathway: IMP from hypoxanthine
Step 1 of 1: hypoxanthine phosphoribosyltransferase (EC 2.4.2.8). Genes: Prtfdc1 (SAKLUC_R14248, A0A7K8YU59)
  IMP + diphosphate = hypoxanthine + 5-phospho-alpha-D-ribose 1-diphosphate [RHEA:17973]
Step 1 of 1: hypoxanthine phosphoribosyltransferase (EC 2.4.2.8). Genes: Hprt1_0 (SAKLUC_R07562, A0A7K8Y5Z1)
  GMP + diphosphate = guanine + 5-phospho-alpha-D-ribose 1-diphosphate [RHEA:25424]
  IMP + diphosphate = hypoxanthine + 5-phospho-alpha-D-ribose 1-diphosphate [RHEA:17973]

Not placed at a step:
Other members. Genes: Ampd1 (SAKLUC_R03005, A0A7K8Y9J9), Ampd3 (SAKLUC_R08211, A0A7K8ZAS2)
